Glycerolipid metabolism in Sulfurihydrogenibium sp. (strain YO3AOP1)
Subsystem of Path2Models BMID000000141332, a genome-scale metabolic model of Sulfurihydrogenibium sp. (strain YO3AOP1). It holds 4 reactions and 7 genes.
The model assigns no subsystems; reactions are grouped by the KEGG pathway of their KEGG reaction, so a group may be only a fragment of its pathway. Arrows are two-way because the pipeline did not curate directions.

- a 1,2-diacylglycerol-3-phosphate + CoA ⇌ 1-acyl-sn-glycerol 3-phosphate + acyl-CoA in the intracellular. acyl-CoA:1-acyl-sn-glycerol-3-phosphate 2-O-acyltransferase (EC 2.3.1.51), encoded by SYO3AOP1_1139 or SYO3AOP1_1147 or MetaCyc_GI6I_1191_MONOMER.
- CoA + 1-acyl-sn-glycerol 3-phosphate ⇌ acyl-CoA + sn-glycerol 3-phosphate(2-) in the intracellular. acyl-CoA:sn-glycerol-3-phosphate 1-O-acyltransferase (EC 2.3.1.15), encoded by SYO3AOP1_0425 or SYO3AOP1_0824 or MetaCyc_GI6I_862_MONOMER.
- H2O + a triacylglycerol ⇌ H(+) + 1,2-diacyl-sn-glycerol + fatty acid anion in the intracellular. triacylglycerol acylhydrolase (EC 3.1.1.3, 3.1.1.34, 3.1.1.79), encoded by MetaCyc_GI6I_1685_MONOMER.
- H2O + a monoacylglycerol ⇌ H(+) + fatty acid anion + alditol in the intracellular. 1-acylglycerol acylhydrolase (EC 3.1.1.23, 3.1.1.79), no gene assigned.

Genes: SYO3AOP1_1139, SYO3AOP1_1147, MetaCyc_GI6I_1191_MONOMER, SYO3AOP1_0425, SYO3AOP1_0824, MetaCyc_GI6I_862_MONOMER, MetaCyc_GI6I_1685_MONOMER